# Protein homeostasis > ubiquitin-proteasome system > ubiquitin-fold protein conjugation > ubiquitin conjugation (ubiquitylation) > ubiquitin-ligase E3 activities > HECT-type E3 ligase activities

Organism: Marchantia polymorpha
Source: MapMan bin assignment (PLAZA 5.0)

Protein homeostasis > ubiquitin-proteasome system > ubiquitin-fold protein conjugation > ubiquitin conjugation (ubiquitylation) > ubiquitin-ligase E3 activities > HECT-type E3 ligase activities > monomeric E3 ubiquitin ligase (HECT) (6):
- Mapoly0090s0059
- Mapoly0061s0046
- Mapoly0088s0076
- Mapoly0140s0005
- Mapoly0036s0010
- Mapoly0111s0008

Identifier: 19.2.2.1.4.1
Parent bin: Protein homeostasis > ubiquitin-proteasome system > ubiquitin-fold protein conjugation > ubiquitin conjugation (ubiquitylation) > ubiquitin-ligase E3 activities
Child terms with annotated genes: Protein homeostasis > ubiquitin-proteasome system > ubiquitin-fold protein conjugation > ubiquitin conjugation (ubiquitylation) > ubiquitin-ligase E3 activities > HECT-type E3 ligase activities > monomeric E3 ubiquitin ligase (HECT) (6)
